# Ubiquinone and other terpenoid-quinone biosynthesis - Glossina fuscipes (tsetse fly)
KEGG pathway gfs00130
Organism: Glossina fuscipes (tsetse fly) (Eukaryotes > Animals > Insects > Diptera)
Projected from a reference pathway through KEGG orthologs, so not all of it need apply to this organism.
Class: Metabolism > Metabolism of cofactors and vitamins

[Ubiquinone biosynthesis, eukaryotes, 4-hydroxybenzoate + polyprenyl-PP => ubiquinone (module M00128, complete in this genome)]
Step 1: 4-Hydroxybenzoate + all-trans-Polyprenyl diphosphate => 4-Hydroxy-3-polyprenylbenzoate. all-trans-Polyprenyl diphosphate + 4-Hydroxybenzoate <=> 4-Hydroxy-3-polyprenylbenzoate + Diphosphate (R05000, EC 2.5.1.39). Catalysed by 4-hydroxybenzoate polyprenyltransferase: Coq2 (119634686).
Step 2: 4-Hydroxy-3-polyprenylbenzoate => 3,4-Dihydroxy-5-polyprenylbenzoate. 4-Hydroxy-3-polyprenylbenzoate + 2 Reduced [2Fe-2S] ferredoxin + Oxygen + 2 H+ <=> 3,4-Dihydroxy-5-polyprenylbenzoate + 2 Oxidized [2Fe-2S] ferredoxin + H2O (R08770, EC 1.14.15.45). Catalysed by 4-hydroxy-3-polyprenylbenzoate 5-hydroxylase / 2-methoxy-6-polyprenylphenol 4-hydroxylase: Coq6 (119633690).
Step 3: 3,4-Dihydroxy-5-polyprenylbenzoate => 3-Methoxy-4-hydroxy-5-polyprenylbenzoate. 3,4-Dihydroxy-5-polyprenylbenzoate + S-Adenosyl-L-methionine <=> 3-Methoxy-4-hydroxy-5-polyprenylbenzoate + S-Adenosyl-L-homocysteine (R08771, EC 2.1.1.114). Catalysed by polyprenyldihydroxybenzoate methyltransferase / 3-demethylubiquinol 3-O-methyltransferase: 119632957, Coq3 (119633375).
Step 4: 3-Methoxy-4-hydroxy-5-polyprenylbenzoate => 2-Polyprenyl-6-methoxyphenol. 3-Methoxy-4-hydroxy-5-polyprenylbenzoate <=> 2-Polyprenyl-6-methoxyphenol + CO2 (R08772, EC 4.1.1.130). Catalysed by 4-hydroxy-3-methoxy-5-polyprenylbenzoate decarboxylase: Coq4 (119645042).
Step 5: 2-Polyprenyl-6-methoxyphenol => 2-Methoxy-6-all-trans-polyprenyl-1,4-benzoquinol. 2-Polyprenyl-6-methoxyphenol + 2 Reduced [2Fe-2S] ferredoxin + Oxygen + 2 H+ <=> 2-Methoxy-6-all-trans-polyprenyl-1,4-benzoquinol + 2 Oxidized [2Fe-2S] ferredoxin + H2O (R13426, EC 1.14.15.46). Catalysed by 4-hydroxy-3-polyprenylbenzoate 5-hydroxylase / 2-methoxy-6-polyprenylphenol 4-hydroxylase: Coq6.
Step 6: 2-Methoxy-6-all-trans-polyprenyl-1,4-benzoquinol => 5-Methoxy-2-methyl-3-(all-trans-polyprenyl)benzene-1,4-diol. S-Adenosyl-L-methionine + 2-Methoxy-6-all-trans-polyprenyl-1,4-benzoquinol <=> S-Adenosyl-L-homocysteine + 5-Methoxy-2-methyl-3-(all-trans-polyprenyl)benzene-1,4-diol (R09737, EC 2.1.1.201). Catalysed by 2-methoxy-6-polyprenyl-1,4-benzoquinol methylase: Coq5 (119639640).
Step 7: 5-Methoxy-2-methyl-3-(all-trans-polyprenyl)benzene-1,4-diol <=> 2-Polyprenyl-3-methyl-6-methoxy-1,4-benzoquinone. Reaction R13456. No gene is listed for this step.
Step 8: 2-Polyprenyl-3-methyl-6-methoxy-1,4-benzoquinone => 2-Polyprenyl-3-methyl-5-hydroxy-6-methoxy-1,4-benzoquinone. 2-Polyprenyl-3-methyl-6-methoxy-1,4-benzoquinone + NADH + Oxygen <=> 2-Polyprenyl-3-methyl-5-hydroxy-6-methoxy-1,4-benzoquinone + NAD+ + H2O (R13408, EC 1.14.13.253). Catalysed by 3-demethoxyubiquinone 3-hydroxylase (NADH): Coq7 (119635470).
Step 9: 2-Polyprenyl-3-methyl-5-hydroxy-6-methoxy-1,4-benzoquinone <=> Ubiquinone. 2-Polyprenyl-3-methyl-5-hydroxy-6-methoxy-1,4-benzoquinone + S-Adenosyl-L-methionine <=> Ubiquinone + S-Adenosyl-L-homocysteine (R08781, EC 2.1.1.64). Catalysed by polyprenyldihydroxybenzoate methyltransferase / 3-demethylubiquinol 3-O-methyltransferase: 119632957, Coq3.

[Further reactions]
* 5-Methoxy-2-methyl-3-(all-trans-polyprenyl)benzene-1,4-diol => 3-Demethylubiquinol. 5-Methoxy-2-methyl-3-(all-trans-polyprenyl)benzene-1,4-diol + Reduced acceptor + Oxygen <=> 3-Demethylubiquinol + Acceptor + H2O (R12067, EC 1.14.99.60). Catalysed by 3-demethoxyubiquinol 3-hydroxylase: Coq7.
* Phylloquinol => Vitamin K1 epoxide. Gla protein + Vitamin K1 epoxide + H2O <=> Gla protein precursor + Phylloquinol + CO2 + Oxygen (R05144, EC 4.1.1.90). Catalysed by vitamin K-dependent gamma-carboxylase: 119631398.
* Vitamin K1 epoxide => Phylloquinone. Phylloquinone + Oxidized dithiothreitol + H2O <=> Vitamin K1 epoxide + Dithiothreitol (R03511, EC 1.17.4.4). Catalysed by vitamin-K-epoxide reductase (warfarin-sensitive): Vkor (119636317).
* Links 2-Polyprenyl-3-methyl-6-methoxy-1,4-benzoquinone and 2-Polyprenyl-3-methyl-5-hydroxy-6-methoxy-1,4-benzoquinone. 2-Polyprenyl-3-methyl-6-methoxy-1,4-benzoquinone + Reduced acceptor + Oxygen <=> 2-Polyprenyl-3-methyl-5-hydroxy-6-methoxy-1,4-benzoquinone + Acceptor + H2O (R08775, EC 1.14.13.-). Catalysed by 3-demethoxyubiquinol 3-hydroxylase: Coq7.
* Menaquinol => 2,3-Epoxymenaquinone. 2,3-Epoxymenaquinone + Gla protein + H2O <=> Menaquinol + Gla protein precursor + CO2 + Oxygen (R09991, EC 4.1.1.90). Catalysed by vitamin K-dependent gamma-carboxylase: 119631398.
* 2,3-Epoxymenaquinone => Menaquinone. 2,3-Epoxymenaquinone + Dithiothreitol <=> Menaquinone + Oxidized dithiothreitol + H2O (R09992, EC 1.17.4.4). Catalysed by vitamin-K-epoxide reductase (warfarin-sensitive): Vkor.
* L-Tyrosine => 3-(4-Hydroxyphenyl)pyruvate. L-Tyrosine + 2-Oxoglutarate <=> 3-(4-Hydroxyphenyl)pyruvate + L-Glutamate (R00734, EC 2.6.1.5). Catalysed by tyrosine aminotransferase: Tat (119633236).
* 3-(4-Hydroxyphenyl)pyruvate => Homogentisate. 3-(4-Hydroxyphenyl)pyruvate + Oxygen <=> Homogentisate + CO2 (R02521, EC 1.13.11.27). Catalysed by 4-hydroxyphenylpyruvate dioxygenase: 119631907.
* 4-Coumarate => p-Coumaroyl-CoA. ATP + 4-Coumarate + CoA <=> AMP + Diphosphate + p-Coumaroyl-CoA (R01616, EC 6.2.1.12). Catalysed by 4-coumarate--CoA ligase: pdgy (119635065).
* 2-Hexaprenyl-3-methyl-5-hydroxy-6-methoxy-1,4-benzoquinone => Ubiquinone. 2-Hexaprenyl-3-methyl-5-hydroxy-6-methoxy-1,4-benzoquinone + S-Adenosyl-L-methionine <=> Ubiquinone-6 + S-Adenosyl-L-homocysteine (R02175, EC 2.1.1.64). Catalysed by polyprenyldihydroxybenzoate methyltransferase / 3-demethylubiquinol 3-O-methyltransferase: 119632957, Coq3.
* S-Adenosyl-L-methionine + 3-Demethylubiquinone-9 <=> S-Adenosyl-L-homocysteine + Ubiquinone-9 (R07235, EC 2.1.1.64). Catalysed by polyprenyldihydroxybenzoate methyltransferase / 3-demethylubiquinol 3-O-methyltransferase: 119632957, Coq3.
* 2-Polyprenyl-6-methoxyphenol + Oxygen <=> 2-Polyprenyl-6-methoxy-1,4-benzoquinone + H2O (R08773, EC 1.14.13.-). Catalysed by 4-hydroxy-3-polyprenylbenzoate 5-hydroxylase / 2-methoxy-6-polyprenylphenol 4-hydroxylase: Coq6.
* 2-Polyprenyl-6-methoxy-1,4-benzoquinone + S-Adenosyl-L-methionine <=> 2-Polyprenyl-3-methyl-6-methoxy-1,4-benzoquinone + S-Adenosyl-L-homocysteine (R08774). Catalysed by 2-methoxy-6-polyprenyl-1,4-benzoquinol methylase: Coq5.

[Modules complete in this genome]
* Ubiquinone biosynthesis, eukaryotes, 4-hydroxybenzoate + polyprenyl-PP => ubiquinone (M00128)
